Organism: Cajanus Cajan
Source: PigeonpeaCyc enzyme list, placed on PMN pathways by enzyme name (computationally predicted pathway/genome database)

Reactions in order:
1. (2S)-eriodictyol + a reduced [NADPH-hemoprotein reductase] + dioxygen + H+ => 2-hydroxyeriodictyol + an oxidized [NADPH-hemoprotein reductase] + H2O (EC 1.14.14.162)
   no enzyme is linked to this step in the database
2. 2-hydroxyeriodictyol <=> 1-(3,4-dihydroxyphenyl)-3-(2,4,6-trihydroxyphenyl)propane-1,3-dione + H+ (spontaneous)
3. UDP-α-D-glucose + 1-(3,4-dihydroxyphenyl)-3-(2,4,6-trihydroxyphenyl)propane-1,3-dione => 1-(3,4-dihydroxyphenyl)-3-(3-C-glucosyl-2,4,6-trihydroxyphenyl)propane-1,3-dione + UDP + H+ (EC 2.4.1.360)
   enzyme: 1-(3,4-dihydroxyphenyl)-3-(2,4,6-trihydroxyphenyl)propane-1,3-dione 3-C-glucosyltransferase, encoded by CAJAN_39311.1, CAJAN_46828.1, CAJAN_48499.1, CAJAN_43666.1, CAJAN_43667.1, CAJAN_43668.1, CAJAN_43670.1
4. 1-(3,4-dihydroxyphenyl)-3-(3-C-glucosyl-2,4,6-trihydroxyphenyl)propane-1,3-dione => isoorientin + H2O (EC 4.2.1.M14)
   no enzyme is linked to this step in the database
5. 1-(3,4-dihydroxyphenyl)-3-(3-C-glucosyl-2,4,6-trihydroxyphenyl)propane-1,3-dione => orientin + H2O (EC 4.2.1.M14)
   no enzyme is linked to this step in the database
   follows step 3

Genes (7): CAJAN_39311.1, CAJAN_46828.1, CAJAN_48499.1, CAJAN_43666.1, CAJAN_43667.1, CAJAN_43668.1, CAJAN_43670.1

This is the pathway eriodictyol C-glucosylation

Identifier: PWY-7188
Synonyms: eriodictyol C-glucosylation
Pathway class: Flavone Biosynthesis
Linked pathways: (2S)-eriodictyol -> luteolin biosynthesis
Expected taxonomic range: Viridiplantae
Expected taxonomic range: Viridiplantae
References: PMID 17404902, 1824129, 16651765, 12026171, 11172671, 20647377, 19411659, 16494903

Summary (from the reference record of this pathway):
C-glycosides are widespread in the plant kingdom and have been shown to occur in at least 20 families of angiosperms. Moreover, they have also been found in insects and microbes [PMID 17404902] and are attributed to a broad range of biological activities. They act as antioxidants [PMID 1824129], show antimicrobial activity [PMID 16651765], facilitate mycorrhizal symbioses [PMID 12026171], screen and protect from UV and are valuable agents in preventing lipoprotein oxidation and cancer development [PMID 11172671] in humans. C-glycosideflavonoids represent the largest group of C-glycosides and are especially dominant in cereals such as maize, wheat and rice [PMID 17404902]. The special attachment of the aglycone directly to the C1 of the pyranose ring of a sugar confers high structural stability to the C-glycosides which even withstand acidic treatment. The pathway has been shown to proceed via 2-hydroxyflavanone precursors. This first committed reaction of the pathway is catalyzed by a flavanone 2-hydroxylase which hydoxylates the corresponding flavanones [PMID 20647377]. The C-glycosyltransferase only acts on the open form of the 2-hydroxyflavanones, i.e. dibenzoylmethane tautomers which are subsequently glycosylated in either the 6C or 8C position of the A ring [PMID 19411659]. In vitro experiments showed that upon acidic treatment the 2-hydroxyflavanone glucosides were dehydrated to the corresponding flavones forming a mixture of 6C and 8C-glycosylflavones. However, in planta experiments demonstrated the existence of a C-glycosylflavanone dehydratase which preferentially catalyzed the formation of 6C-glycosylflavones [PMID 19411659]. C-glycosylflavones extracted from rice revealed a pattern of β-D-glucose attached to 6C and β-D-arabinopyranose attached to 8C of the A-ring whereas in wheat the pattern was β-D-glucose in 6C and β-D-xylopyranose in the 8C position [PMID 16494903]. To date the characterized C-glycosyltransferases only act on UDP-α-D-glucose in vitro [PMID 19411659] and the question whether or not one or more C-glycosyltransferases are involved in the pathway remains to be shown. Besides orientin and isoorientin various other C-glycosylflavones in cereals are produced from either (2S)-naringenin (see C-glycosylflavone biosynthesis I) or (2S)-pinocembrin (see C-glycosylflavone biosynthesis III).
